One subsystem of AGORA2 Bacteroides uniformis ERR2221281, a genome-scale metabolic model of Bacteroides uniformis ERR2221281, version 2.01: 15 reactions and 3 genes.

1. arabinotriose arabinosidase, periplasmatic
   Arabinotriose + 2 H2O => 3 L-arabinose  (periplasm)

2. Arabinogalactan degradation by beta-galactosidase, endo-arabinofuranosidase and beta-glucuronidase, extracellular/periplasmatic,... <Preview truncated at 128 characters>
   Larch arabinogalactan + 659 H2O => 92 L-arabinose + 552 D-Galactose + 15 D-glucuronate + 15 H+  (periplasm)

3. alpha-dextrin endo-1,6-alpha-glucosidase/ pullulanase, periplasmatic
   Dextran 40, 1,6-alpha-D-Glucan + 40 H2O => 40 Maltose  (periplasm)

4. Galactomannan degradation, assumed extracellular, periplasmatic
   Carob galactomannan + 999 H2O => 220 D-Galactose + 780 D-Mannose  (periplasm)

5. a-galactosidase (melibiose), EC 3.2.1.22
   H2O + Melibiose => D-Galactose + D-glucose  (cytosol)
   Genes: ERR2221281.contigs.RAST.CDS.2042 or ERR2221281.contigs.RAST.CDS.3554 or ERR2221281.contigs.RAST.CDS.322

6. a-galactosidase (stachyose), EC 3.2.1.22
   H2O + Stachyose <=> D-Galactose + Raffinose  (cytosol)
   Genes: ERR2221281.contigs.RAST.CDS.322 or ERR2221281.contigs.RAST.CDS.3554 or ERR2221281.contigs.RAST.CDS.2042

7. Raffinose galactohydrolase, EC 3.2.1.22
   H2O + Raffinose => D-Galactose + Sucrose  (cytosol)
   Genes: ERR2221281.contigs.RAST.CDS.2042 or ERR2221281.contigs.RAST.CDS.3554 or ERR2221281.contigs.RAST.CDS.322

8. sucrose hydrolyzing enzyme, EC 3.2.1.26
   H2O + Sucrose => D-Fructose + D-glucose  (cytosol)

9. Glucomannan degradation, assumed extracellular, periplasmatic
   Konjac glucomannan + 428 H2O => 286 D-Galactose + 143 D-glucose  (periplasm)

10. Inulin degradation, extracellular, periplasmatic
   25 H2O + Chicory inulin => 25 D-Fructose + Kestopentaose (4 fru, 1 glc inulin-type fructo-oligosaccharide)  (periplasm)

11. Lichenin degradation, assumed extracellular, periplasmatic
   169 H2O + Lichenin from Icelandic moss => 170 D-glucose  (periplasm)

12. Laminarinase (extracellular), periplasmatic
   14 H2O + laminarin (n=30 repeat units, beta -1,3 glc) => 15 Laminaribiose  (periplasm)

13. laminaribiase (extracellular), periplasmatic
   H2O + Laminaribiose => 2 D-glucose  (periplasm)

14. Pectic galactan (potato) diffusion periplasmatic
   Pectic galactan (potato), gal: arab-L: rmn: galur = 78: 9: 4: 9 (www.megazyme.com). Assumed to consist of 100 sugars per macromo... <Preview truncated at 128 characters> [extracellular space] <=> Pectic galactan (potato), gal: arab-L: rmn: galur = 78: 9: 4: 9 (www.megazyme.com). Assumed to consist of 100 sugars per macromo... <Preview truncated at 128 characters> [periplasm]

15. Pectic galactan (potato) degradation, extracellular, periplasmatic
   99 H2O + Pectic galactan (potato), gal: arab-L: rmn: galur = 78: 9: 4: 9 (www.megazyme.com). Assumed to consist of 100 sugars per macromo... <Preview truncated at 128 characters> => 2 Acetate + 9 L-arabinose + 78 D-Galactose + 9 D-Galacturonate + 2 methanol + 4 L-Rhamnose  (periplasm)

Subsystem: Plant polysaccharide degradation